Coenzyme A biosynthesis in Bifidobacterium animalis subsp. lactis AD011

Class: Cofactor biosynthesis. Proteins placed by automatic annotation (unreviewed entries).

Sub-pathway: CoA from (R)-pantothenate
Step 5 of 5: dephospho-CoA kinase (EC 2.7.1.24). Genes: coaE (BLA_1497, B8DUV0)
  3'-dephospho-CoA + ATP = ADP + CoA + H(+) [RHEA:18245]
